Isopentenyl diphosphate biosynthesis via DXP pathway in Candidatus Fukatsuia symbiotica

Class: Isoprenoid biosynthesis. Proteins placed by automatic annotation (unreviewed entries).

Sub-pathway: isopentenyl diphosphate from 1-deoxy-D-xylulose 5-phosphate
Step 1 of 6: 1-deoxy-D-xylulose-5-phosphate reductoisomerase (EC 1.1.1.267). Genes: dxr (CCS41_12070, A0A2U8I7F1)
  2-C-methyl-D-erythritol 4-phosphate + NADP(+) = 1-deoxy-D-xylulose 5-phosphate + NADPH + H(+) [RHEA:13717]
Step 2 of 6: 2-C-methyl-D-erythritol 4-phosphate cytidylyltransferase (EC 2.7.7.60). Genes: ispD (CCS41_12995, A0A2U8I7P7)
  2-C-methyl-D-erythritol 4-phosphate + CTP + H(+) = 4-CDP-2-C-methyl-D-erythritol + diphosphate [RHEA:13429]
Step 3 of 6: 4-(cytidine 5'-diphospho)-2-C-methyl-D-erythritol kinase (EC 2.7.1.148). Genes: ispE (CCS41_07740, A0A2U8I5G2)
  4-CDP-2-C-methyl-D-erythritol + ATP = 4-CDP-2-C-methyl-D-erythritol 2-phosphate + ADP + H(+) [RHEA:18437]
Step 4 of 6: 2-C-methyl-D-erythritol 2,4-cyclodiphosphate synthase (EC 4.6.1.12). Genes: ispF (CCS41_12990, A0A2U8I8B8)
  4-CDP-2-C-methyl-D-erythritol 2-phosphate = 2-C-methyl-D-erythritol 2,4-cyclic diphosphate + CMP [RHEA:23864]
Step 5 of 6: (E)-4-hydroxy-3-methylbut-2-enyl-diphosphate synthase (flavodoxin) (EC 1.17.7.3). Genes: ispG (CCS41_10405, A0A2U8I6K2)
  (2E)-4-hydroxy-3-methylbut-2-enyl diphosphate + oxidized [flavodoxin] + H2O + 2 H(+) = 2-C-methyl-D-erythritol 2,4-cyclic diphosphate + reduced [flavodoxin] [RHEA:43604]
Step 6 of 6: 4-hydroxy-3-methylbut-2-enyl diphosphate reductase (EC 1.17.7.4). Genes: ispH (CCS41_08450, A0A2U8I8V0)
  isopentenyl diphosphate + 2 oxidized [2Fe-2S]-[ferredoxin] + H2O = (2E)-4-hydroxy-3-methylbut-2-enyl diphosphate + 2 reduced [2Fe-2S]-[ferredoxin] + 2 H(+) [RHEA:24488]
  dimethylallyl diphosphate + 2 oxidized [2Fe-2S]-[ferredoxin] + H2O = (2E)-4-hydroxy-3-methylbut-2-enyl diphosphate + 2 reduced [2Fe-2S]-[ferredoxin] + 2 H(+) [RHEA:24825]
